L-histidine biosynthesis in Natribacillus halophilus

Class: Amino-acid biosynthesis. Proteins placed by automatic annotation (unreviewed entries).

Sub-pathway: L-histidine from 5-phospho-alpha-D-ribose 1-diphosphate
Step 1 of 9: ATP phosphoribosyltransferase (EC 2.4.2.17). Genes: hisG (SAMN04488123_102185, A0A1G8KLQ0)
  1-(5-phospho-beta-D-ribosyl)-ATP + diphosphate = 5-phospho-alpha-D-ribose 1-diphosphate + ATP [RHEA:18473]
Step 3 of 9: phosphoribosyl-AMP cyclohydrolase (EC 3.5.4.19); phosphoribosyl-ATP diphosphatase (EC 3.6.1.31). Genes: hisI (SAMN04488123_102179, A0A1G8KLC2)
  1-(5-phospho-beta-D-ribosyl)-5'-AMP + H2O = 1-(5-phospho-beta-D-ribosyl)-5-[(5-phospho-beta-D-ribosylamino)methylideneamino]imidazole-4-carboxamide [RHEA:20049]
  1-(5-phospho-beta-D-ribosyl)-ATP + H2O = 1-(5-phospho-beta-D-ribosyl)-5'-AMP + diphosphate + H(+) [RHEA:22828]
Step 4 of 9: 1-(5-phosphoribosyl)-5-[(5-phosphoribosylamino)methylideneamino]imidazole-4-carboxamide isomerase (EC 5.3.1.16). Genes: hisA (SAMN04488123_102181, A0A1G8KLK8)
  1-(5-phospho-beta-D-ribosyl)-5-[(5-phospho-beta-D-ribosylamino)methylideneamino]imidazole-4-carboxamide = 5-[(5-phospho-1-deoxy-D-ribulos-1-ylimino)methylamino]-1-(5-phospho-beta-D-ribosyl)imidazole-4-carboxamide [RHEA:15469]
Step 5 of 9: imidazole glycerol-phosphate synthase (EC 4.3.2.10). Genes: hisF (SAMN04488123_102180, A0A1G8KLH2)
  5-[(5-phospho-1-deoxy-D-ribulos-1-ylimino)methylamino]-1-(5-phospho-beta-D-ribosyl)imidazole-4-carboxamide + L-glutamine = D-erythro-1-(imidazol-4-yl)glycerol 3-phosphate + 5-amino-1-(5-phospho-beta-D-ribosyl)imidazole-4-carboxamide + L-glutamate + H(+) [RHEA:24793]
Step 5 of 9: imidazole glycerol-phosphate synthase (EC 4.3.2.10); glutaminase (EC 3.5.1.2). Genes: hisH (SAMN04488123_102182, A0A1G8KLL1)
  5-[(5-phospho-1-deoxy-D-ribulos-1-ylimino)methylamino]-1-(5-phospho-beta-D-ribosyl)imidazole-4-carboxamide + L-glutamine = D-erythro-1-(imidazol-4-yl)glycerol 3-phosphate + 5-amino-1-(5-phospho-beta-D-ribosyl)imidazole-4-carboxamide + L-glutamate + H(+) [RHEA:24793]
  L-glutamine + H2O = L-glutamate + NH4(+) [RHEA:15889]
Step 6 of 9: imidazoleglycerol-phosphate dehydratase (EC 4.2.1.19). Genes: hisB (SAMN04488123_102183, A0A1G8KLQ3)
  D-erythro-1-(imidazol-4-yl)glycerol 3-phosphate = 3-(imidazol-4-yl)-2-oxopropyl phosphate + H2O [RHEA:11040]
Step 7 of 9: histidinol-phosphate transaminase (EC 2.6.1.9). Genes: hisC (SAMN04488123_101144, A0A1G8JBJ2), hisC (SAMN04488123_10572, A0A1G8MWJ5)
  L-histidinol phosphate + 2-oxoglutarate = 3-(imidazol-4-yl)-2-oxopropyl phosphate + L-glutamate [RHEA:23744]
Step 8 of 9: histidinol-phosphatase (EC 3.1.3.15). Genes: SAMN04488123_10636 (A0A1G8NEN7), SAMN04488123_108135 (A0A1G8PIS9)
  L-histidinol phosphate + H2O = L-histidinol + phosphate [RHEA:14465]
Step 9 of 9: histidinol dehydrogenase (EC 1.1.1.23). Genes: hisD (SAMN04488123_102184, A0A1G8KLL3)
  L-histidinol + 2 NAD(+) + H2O = L-histidine + 2 NADH + 3 H(+) [RHEA:20641]

Not placed at a step:
Other members. Genes: hisZ (SAMN04488123_102186, A0A1G8KLX3)
